# alpha-Linolenic acid metabolism - Acidovorax radicis
KEGG pathway arad00592
Organism: Acidovorax radicis (Prokaryotes > Bacteria > Betaproteobacteria > Acidovorax)
The steps and any description are KEGG's general ones. This genome's genes are matched to them by orthology.
Class: Metabolism > Lipid metabolism

Reactions
* 3-Oxo-OPC8-CoA => OPC6-CoA. OPC6-CoA + Acetyl-CoA <=> CoA + 3-Oxo-OPC8-CoA (R07891, EC 2.3.1.16). Catalysed by acetyl-CoA acyltransferase: KI609_00965, KI609_03475, KI609_11045, KI609_21580.
* 3-Oxo-OPC6-CoA => OPC4-CoA. OPC4-CoA + Acetyl-CoA <=> CoA + 3-Oxo-OPC6-CoA (R07895, EC 2.3.1.16). Catalysed by acetyl-CoA acyltransferase: KI609_00965, KI609_03475, KI609_11045, KI609_21580.
* 3-Oxo-OPC4-CoA => (+)-7-Isojasmonic acid CoA. (+)-7-Isojasmonic acid CoA + Acetyl-CoA <=> CoA + 3-Oxo-OPC4-CoA (R07899, EC 2.3.1.16). Catalysed by acetyl-CoA acyltransferase: KI609_00965, KI609_03475, KI609_11045, KI609_21580.
* Phosphatidylcholine => (9Z,12Z,15Z)-Octadecatrienoic acid. Phosphatidylcholine + H2O <=> 1-Acyl-sn-glycero-3-phosphocholine + (9Z,12Z,15Z)-Octadecatrienoic acid (R07859, EC 3.1.1.4). Catalysed by phospholipase A1/A2: KI609_20270.
* Phosphatidylcholine => (9Z,12Z,15Z)-Octadecatrienoic acid. Phosphatidylcholine + H2O <=> 2-Acyl-sn-glycero-3-phosphocholine + (9Z,12Z,15Z)-Octadecatrienoic acid (R07860, EC 3.1.1.32). Catalysed by phospholipase A1/A2: KI609_20270.
